Glycerophospholipid metabolism in Photobacterium andalusiense

Class: Membrane lipid metabolism. Proteins placed by automatic annotation (unreviewed entries).

Member: glycerol-3-phosphate dehydrogenase [NAD(P)(+)] (EC 1.1.1.94); glycerol-3-phosphate dehydrogenase (NAD(+)) (EC 1.1.1.8). Genes: gpsA (PAND9192_02946, A0A1Y6MMF7)
  sn-glycerol 3-phosphate + NAD(+) = dihydroxyacetone phosphate + NADH + H(+) [RHEA:11092]
  sn-glycerol 3-phosphate + NADP(+) = dihydroxyacetone phosphate + NADPH + H(+) [RHEA:11096]
